# Protein homeostasis > protein quality control > mitochondrial Hsp70 chaperone system > nucleotide exchange factor (MGE)

Organism: Lupinus albus
Source: MapMan bin assignment (PLAZA 5.0)

Genes assigned to this bin (2):
- Lalb_Chr04g0248181
- Lalb_Chr15g0081751

Identifier: 19.1.3.3
Parent bin: Protein homeostasis > protein quality control > mitochondrial Hsp70 chaperone system
